A KEGG organism pathway
Organism: Methanocella conradii (Prokaryotes > Archaea > Methanobacteriota > Methanocella)
The steps and any description are KEGG's general ones. This genome's genes are matched to them by orthology.

## Reactions
  L-Aspartate => 4-Phospho-L-aspartate. ATP + L-Aspartate <=> ADP + 4-Phospho-L-aspartate (R00480, EC 2.7.2.4). Catalysed by aspartate kinase: lysC (Mtc_1539).
  Sulfate => Adenylyl sulfate. ATP + Sulfate <=> Diphosphate + Adenylyl sulfate (R00529, EC 2.7.7.4). Catalysed by sulfate adenylyltransferase: Mtc_1661.
  Pyruvate + L-Aspartate 4-semialdehyde => (2S,4S)-4-Hydroxy-2,3,4,5-tetrahydrodipicolinate. L-Aspartate 4-semialdehyde + Pyruvate <=> (2S,4S)-4-Hydroxy-2,3,4,5-tetrahydrodipicolinate + H2O (R10147, EC 4.3.3.7). Catalysed by 4-hydroxy-tetrahydrodipicolinate synthase: dapA-2 (Mtc_1222), dapA-1 (Mtc_0466).
  (2S,4S)-4-Hydroxy-2,3,4,5-tetrahydrodipicolinate => 2,3,4,5-Tetrahydrodipicolinate. 2,3,4,5-Tetrahydrodipicolinate + NAD+ + H2O <=> (2S,4S)-4-Hydroxy-2,3,4,5-tetrahydrodipicolinate + NADH + H+ (R04198, EC 1.17.1.8). Catalysed by 4-hydroxy-tetrahydrodipicolinate reductase: dapB (Mtc_0467).
  (2S,4S)-4-Hydroxy-2,3,4,5-tetrahydrodipicolinate => 2,3,4,5-Tetrahydrodipicolinate. 2,3,4,5-Tetrahydrodipicolinate + NADP+ + H2O <=> (2S,4S)-4-Hydroxy-2,3,4,5-tetrahydrodipicolinate + NADPH + H+ (R04199, EC 1.17.1.8). Catalysed by 4-hydroxy-tetrahydrodipicolinate reductase: dapB.

## Other genes on the map
  asd (Mtc_0359): aspartate-semialdehyde dehydrogenase (non-peptidoglycan organisms) [K00133; EC 1.2.1.11]

Name of this pathway: Monobactam biosynthesis - Methanocella conradii
KEGG pathway mez00261
Class: Metabolism > Biosynthesis of other secondary metabolites
